Pathway: Pantothenate and CoA biosynthesis - Paenibacillus terrae
KEGG pathway pta00770
Organism: Paenibacillus terrae (Prokaryotes > Bacteria > Bacilli > Paenibacillus)
The steps and any description are KEGG's general ones. This genome's genes are matched to them by orthology.
Class: Metabolism > Metabolism of cofactors and vitamins

Pantothenate biosynthesis, valine/L-aspartate => pantothenate (module M00119, complete in this genome):
Step 1: L-Valine <=> 3-Methyl-2-oxobutanoic acid. L-Valine + 2-Oxoglutarate <=> 3-Methyl-2-oxobutanoic acid + L-Glutamate (R01214, EC 2.6.1.42). Catalysed by branched-chain amino acid aminotransferase: HPL003_00010.
Step 2: 3-Methyl-2-oxobutanoic acid => 2-Dehydropantoate. 5,10-Methylenetetrahydrofolate + 3-Methyl-2-oxobutanoic acid + H2O <=> Tetrahydrofolate + 2-Dehydropantoate (R01226, EC 2.1.2.11). Catalysed by 3-methyl-2-oxobutanoate hydroxymethyltransferase: HPL003_10970, HPL003_23245.
Step 3: 2-Dehydropantoate <=> (R)-Pantoate. (R)-Pantoate + NADP+ <=> 2-Dehydropantoate + NADPH + H+ (R02472, EC 1.1.1.169). Catalysed by 2-dehydropantoate 2-reductase: HPL003_10965, HPL003_00450, HPL003_14285, HPL003_25275.
Step 4: New starting compound: L-Aspartate => beta-Alanine. L-Aspartate <=> beta-Alanine + CO2 (R00489, EC 4.1.1.11). Catalysed by aspartate 1-decarboxylase: HPL003_23235.
Step 5: (R)-Pantoate + beta-Alanine => Pantothenate. ATP + (R)-Pantoate + beta-Alanine <=> AMP + Diphosphate + Pantothenate (R02473, EC 6.3.2.1). Catalysed by pantoate--beta-alanine ligase: HPL003_23240.

Coenzyme A biosynthesis, pantothenate => CoA (module M00120, complete in this genome):
Step 1: Pantothenate => D-4'-Phosphopantothenate. ATP + Pantothenate <=> ADP + D-4'-Phosphopantothenate (R03018, EC 2.7.1.33). Catalysed by type III pantothenate kinase: HPL003_07790.
Step 2: D-4'-Phosphopantothenate => (R)-4'-Phosphopantothenoyl-L-cysteine. CTP + D-4'-Phosphopantothenate + L-Cysteine <=> CMP + Diphosphate + (R)-4'-Phosphopantothenoyl-L-cysteine (R04231, EC 6.3.2.5). Catalysed by phosphopantothenoylcysteine decarboxylase / phosphopantothenate---cysteine ligase: HPL003_24465.
Step 3: (R)-4'-Phosphopantothenoyl-L-cysteine => Pantetheine 4'-phosphate. (R)-4'-Phosphopantothenoyl-L-cysteine <=> Pantetheine 4'-phosphate + CO2 (R03269, EC 4.1.1.36). Catalysed by phosphopantothenoylcysteine decarboxylase / phosphopantothenate---cysteine ligase: HPL003_24465.
Step 4: Pantetheine 4'-phosphate <=> Dephospho-CoA. ATP + Pantetheine 4'-phosphate <=> Diphosphate + Dephospho-CoA (R03035, EC 2.7.7.3). Catalysed by pantetheine-phosphate adenylyltransferase: HPL003_17905.
Step 5: Dephospho-CoA => CoA. ATP + Dephospho-CoA <=> ADP + CoA (R00130, EC 2.7.1.24). Catalysed by dephospho-CoA kinase: HPL003_16300.

Further reactions:
  CoA + Apo-[acyl-carrier protein] => Acyl-carrier protein + Adenosine 3',5'-bisphosphate. CoA + Apo-[acyl-carrier protein] <=> Adenosine 3',5'-bisphosphate + Acyl-carrier protein (R01625, EC 2.7.8.7, 2.7.8.-). Catalysed by holo-[acyl-carrier protein] synthase: HPL003_11395; 4'-phosphopantetheinyl transferase: HPL003_15880.
  Pyruvate => (S)-2-Acetolactate. (S)-2-Acetolactate + CO2 <=> 2 Pyruvate (R00226, EC 2.2.1.6). Catalysed by acetolactate synthase I/II/III large subunit: HPL003_15480, HPL003_19095; acetolactate synthase I/III small subunit: HPL003_15485.
  (S)-2-Acetolactate => (R)-2,3-Dihydroxy-3-methylbutanoate. (R)-2,3-Dihydroxy-3-methylbutanoate + NADP+ <=> (S)-2-Acetolactate + NADPH + H+ (R04439, EC 1.1.1.86). Catalysed by ketol-acid reductoisomerase: HPL003_15490.
  (R)-2,3-Dihydroxy-3-methylbutanoate => 3-Methyl-2-oxobutanoic acid. (R)-2,3-Dihydroxy-3-methylbutanoate <=> 3-Methyl-2-oxobutanoic acid + H2O (R04441, EC 4.2.1.9). Catalysed by dihydroxy-acid dehydratase: HPL003_27650.
  Pantetheine => Pantetheine 4'-phosphate. ATP + Pantetheine <=> ADP + Pantetheine 4'-phosphate (R02971, EC 2.7.1.33). Catalysed by type III pantothenate kinase: HPL003_07790.
  N-((R)-Pantothenoyl)-L-cysteine => (R)-4'-Phosphopantothenoyl-L-cysteine. ATP + N-((R)-Pantothenoyl)-L-cysteine <=> ADP + (R)-4'-Phosphopantothenoyl-L-cysteine (R04391, EC 2.7.1.33). Catalysed by type III pantothenate kinase: HPL003_07790.

Modules complete in this genome:
  Valine/isoleucine biosynthesis, pyruvate => valine / 2-oxobutanoate => isoleucine (M00019)
  Pantothenate biosynthesis, valine/L-aspartate => pantothenate (M00119)
  Coenzyme A biosynthesis, pantothenate => CoA (M00120)
